A KEGG organism pathway
Organism: Thiorhodovibrio litoralis (Prokaryotes > Bacteria > other Gammaproteobacteria > Thiorhodovibrio)
Projected from a reference pathway through KEGG orthologs, so not all of it need apply to this organism.

[Reaction sequence 1]
(1) D-Glyceraldehyde 3-phosphate + Pyruvate <=> 1-Deoxy-D-xylulose 5-phosphate. Pyruvate + D-Glyceraldehyde 3-phosphate <=> 1-Deoxy-D-xylulose 5-phosphate + CO2 (R05636, EC 2.2.1.7). Catalysed by 1-deoxy-D-xylulose-5-phosphate synthase: dxs (Thiosp_01363).
(2) 1-Deoxy-D-xylulose 5-phosphate => 2-C-Methyl-D-erythritol 4-phosphate. 2-C-Methyl-D-erythritol 4-phosphate + NADP+ <=> 1-Deoxy-D-xylulose 5-phosphate + NADPH + H+ (R05688, EC 1.1.1.267). Catalysed by 1-deoxy-D-xylulose-5-phosphate reductoisomerase: dxr (Thiosp_00655).
(3) 2-C-Methyl-D-erythritol 4-phosphate => 4-(Cytidine 5'-diphospho)-2-C-methyl-D-erythritol. 2-C-Methyl-D-erythritol 4-phosphate + CTP <=> 4-(Cytidine 5'-diphospho)-2-C-methyl-D-erythritol + Diphosphate (R05633, EC 2.7.7.60). Catalysed by 2-C-methyl-D-erythritol 4-phosphate cytidylyltransferase: ispD (Thiosp_02309).
(4) 4-(Cytidine 5'-diphospho)-2-C-methyl-D-erythritol => 2-Phospho-4-(cytidine 5'-diphospho)-2-C-methyl-D-erythritol. 4-(Cytidine 5'-diphospho)-2-C-methyl-D-erythritol + ATP <=> 2-Phospho-4-(cytidine 5'-diphospho)-2-C-methyl-D-erythritol + ADP (R05634, EC 2.7.1.148). Catalysed by 4-diphosphocytidyl-2-C-methyl-D-erythritol kinase: ispE (Thiosp_03448).
(5) 2-Phospho-4-(cytidine 5'-diphospho)-2-C-methyl-D-erythritol => 2-C-Methyl-D-erythritol 2,4-cyclodiphosphate. 2-Phospho-4-(cytidine 5'-diphospho)-2-C-methyl-D-erythritol <=> 2-C-Methyl-D-erythritol 2,4-cyclodiphosphate + CMP (R05637, EC 4.6.1.12). Catalysed by 2-C-methyl-D-erythritol 2,4-cyclodiphosphate synthase: ispF (Thiosp_02310).
(6) 2-C-Methyl-D-erythritol 2,4-cyclodiphosphate => 1-Hydroxy-2-methyl-2-butenyl 4-diphosphate. 2-C-Methyl-D-erythritol 2,4-cyclodiphosphate + 2 Reduced ferredoxin <=> 1-Hydroxy-2-methyl-2-butenyl 4-diphosphate + H2O + 2 Oxidized ferredoxin (R08689, EC 1.17.7.1). Catalysed by (E)-4-hydroxy-3-methylbut-2-enyl-diphosphate synthase: ispG (Thiosp_00108). Alternatively: 1-Hydroxy-2-methyl-2-butenyl 4-diphosphate + H2O + Oxidized flavodoxin <=> 2-C-Methyl-D-erythritol 2,4-cyclodiphosphate + Reduced flavodoxin (R10859, EC 1.17.7.3). Catalysed by (E)-4-hydroxy-3-methylbut-2-enyl-diphosphate synthase: ispG.
(7) 1-Hydroxy-2-methyl-2-butenyl 4-diphosphate => Isopentenyl diphosphate. 1-Hydroxy-2-methyl-2-butenyl 4-diphosphate + 2 Reduced ferredoxin + 2 H+ <=> Isopentenyl diphosphate + 2 Oxidized ferredoxin + H2O (R05884, EC 1.17.7.4). Catalysed by 4-hydroxy-3-methylbut-2-en-1-yl diphosphate reductase: ispH (Thiosp_00835).
(8) Isopentenyl diphosphate <=> Dimethylallyl diphosphate (R01123, EC 5.3.3.2). Catalysed by isopentenyl-diphosphate Delta-isomerase: idi (Thiosp_03567).

[Reaction sequence 2]
(1) Dimethylallyl diphosphate + Isopentenyl diphosphate => Geranyl diphosphate. Dimethylallyl diphosphate + Isopentenyl diphosphate <=> Diphosphate + Geranyl diphosphate (R01658, EC 2.5.1.1). Catalysed by geranylgeranyl diphosphate synthase, type II: Thiosp_00208, crtE (Thiosp_04247).
(2) Geranyl diphosphate + Isopentenyl diphosphate => trans,trans-Farnesyl diphosphate. Geranyl diphosphate + Isopentenyl diphosphate <=> Diphosphate + trans,trans-Farnesyl diphosphate (R02003, EC 2.5.1.10). Catalysed by geranylgeranyl diphosphate synthase, type II: Thiosp_00208, crtE.
(3) trans,trans-Farnesyl diphosphate + Isopentenyl diphosphate => Geranylgeranyl diphosphate. trans,trans-Farnesyl diphosphate + Isopentenyl diphosphate <=> Diphosphate + Geranylgeranyl diphosphate (R02061, EC 2.5.1.29). Catalysed by geranylgeranyl diphosphate synthase, type II: Thiosp_00208, crtE.

[Further reactions]
* trans-Anhydromevalonate 5-phosphate => Isopentenyl phosphate. trans-Anhydromevalonate 5-phosphate <=> Isopentenyl phosphate + CO2 (R12895, EC 4.1.1.126). Catalysed by flavin prenyltransferase: Thiosp_01369.
* 1-Hydroxy-2-methyl-2-butenyl 4-diphosphate => Dimethylallyl diphosphate. Dimethylallyl diphosphate + 2 Oxidized ferredoxin + H2O <=> 1-Hydroxy-2-methyl-2-butenyl 4-diphosphate + 2 Reduced ferredoxin + 2 H+ (R08210, EC 1.17.7.4). Catalysed by 4-hydroxy-3-methylbut-2-en-1-yl diphosphate reductase: ispH.
* trans,trans-Farnesyl diphosphate => di-trans,poly-cis-Undecaprenyl diphosphate. trans,trans-Farnesyl diphosphate + 8 Isopentenyl diphosphate <=> di-trans,poly-cis-Undecaprenyl diphosphate + 8 Diphosphate (R06447, EC 2.5.1.31). Catalysed by undecaprenyl diphosphate synthase: ispU (Thiosp_00653).
* trans,trans-Farnesyl diphosphate => all-trans-Octaprenyl diphosphate. trans,trans-Farnesyl diphosphate + 5 Isopentenyl diphosphate <=> all-trans-Octaprenyl diphosphate + 5 Diphosphate (R09248, EC 2.5.1.90). Catalysed by octaprenyl-diphosphate synthase: ispB (Thiosp_04121).
* Geranylgeranyl diphosphate => Phytyl diphosphate. Geranylgeranyl diphosphate + 3 H+ + 3 NADPH <=> Phytyl diphosphate + 3 NADP+ (R02063, EC 1.3.1.83). Catalysed by geranylgeranyl diphosphate/geranylgeranyl-bacteriochlorophyllide a reductase: bchP (Thiosp_04088).

Name of this pathway: Terpenoid backbone biosynthesis - Thiorhodovibrio litoralis
KEGG pathway tlr00900
Class: Metabolism > Metabolism of terpenoids and polyketides

[Modules complete in this genome]
* C10-C20 isoprenoid biosynthesis, bacteria (M00364)
* C5 isoprenoid biosynthesis, non-mevalonate pathway (M00096)
